Hepatitis B - Panthera tigris altaica (Amur tiger)
KEGG pathway ptg05161
Organism: Panthera tigris altaica (Amur tiger) (Eukaryotes > Animals > Mammals > Carnivora)
Genes are placed on KEGG's reference pathway by orthology. The organism may not use every step.
Class: Human Diseases > Infectious disease: viral

## Interactions and regulation (reference wiring, genes placed by orthology)
Key: -> activation, -| inhibition, => induced expression, =| repressed expression, --- binding, -+- dissociation, ..> indirect effect, -/- lost interaction, ... state change.
TGFB1/TGFB2/TGFB3 -> the complex of TGFBR1 + TGFBR2
TGFBR1 -> SMAD3 (phosphorylation)
SMAD3 ... SMAD3
SMAD3 => CDKN1A
MAPK8/MAPK10/MAPK9 -> SMAD3 (phosphorylation)
SMAD3 => MYC
EGR2/EGR3 => FASLG
EGR2/EGR3 --- EP300/CREBBP
NFKB1 -| NFKB1/RELA
NFKB1/RELA => MMP9; BCL2
NFKB1/RELA -+- NFKBIA
FASLG -> FAS
PIK3CD group (PIK3CD, PIK3CA, PIK3CB, PIK3R3, PIK3R1, PIK3R2) -> AKT3/AKT2 (phosphorylation, indirect effect)
AKT3/AKT2 -> CHUK/IKBKB/IKBKG (phosphorylation)
AKT3/AKT2 -| BAD (phosphorylation)
CHUK/IKBKB/IKBKG -> NFKBIA
the complex of CASP8 + CASP10 -> BID; CASP3
102968230 [CASP12] -> CASP3
TP53 => BAX; FAS; CDKN1A
CDKN1A -| the complex of CCNE2/CCNE1 + CDK2; the complex of CDK2 + CCNA2/CCNA1
the complex of CCNE2/CCNE1 + CDK2 -> RB1
RB1 -+- E2F1/E2F2/E2F3
BCL2 -| BAX
APAF1 -> CASP9
APAF1 --- 102952864 [CYC]/102960081 [CYC]/102966744 [CYC]
CASP9 -> CASP3
BIRC5 -| CASP9; CASP3
ATP6AP1 --- PRKCA/PRKCB/PRKCG
CCNE2/CCNE1 -+- RB1
JAK1 group (JAK1, JAK2, JAK3, TYK2) -> STAT1 group (STAT1, STAT2, STAT4, STAT5A, STAT5B, STAT6); STAT3 (phosphorylation)
MAPK8/MAPK10/MAPK9 -> JUN; SMAD4
NFATC2/NFATC3/NFATC4 => TNF
Calcium cation -> PTK2B
PTK2B -> SRC
SRC -> GRB2
GRB2 -> SOS1/SOS2
SOS1/SOS2 -> HRAS/KRAS/NRAS
HRAS/KRAS/NRAS -> ARAF/BRAF/RAF1; MAP3K1
ARAF/BRAF/RAF1 -> MAP2K1/MAP2K2 (phosphorylation)
MAP2K1/MAP2K2 -> MAPK3/MAPK1 (phosphorylation)
MAPK3/MAPK1 -> CREB1 group (CREB1, CREB3L2, CREB3L1, CREB3, CREB3L4, CREB3L3, ATF2, ATF4, CREB5, ATF6B) (phosphorylation, indirect effect)
PRKCA/PRKCB/PRKCG -> ARAF/BRAF/RAF1
NFKBIA -+- NFKB1/RELA
the complex of CREB1 group + ATF2 => IL8/102953898 [IL8]; PCNA
JUN/FOS => MMP9
102962241 [TLR2]/102964242 [TLR2] -> the complex of MYD88 + TIRAP
the complex of MYD88 + TIRAP -> IRAK4
IRAK4 -> TIRAP
NFKB1/RELA => TNF; IL6
IRAK4 -> TLR4; TRAF6
TLR4 -> TICAM2
TICAM2 -> TICAM1
TICAM1 -> TRAF3
TRAF3 -> TBK1
TRAF6 -> TAB1
TLR3 -> TICAM1
MAP3K7 -> CHUK/IKBKB/IKBKG; MAP2K1/MAP2K2; MAP2K3/MAP2K6; MAP2K4/MAP2K7 (phosphorylation)
CHUK/IKBKB/IKBKG phosphorylates NFKBIA
MAP2K3/MAP2K6 -> MAPK12 group (MAPK12, MAPK11, MAPK13, MAPK14) (phosphorylation)
MAPK12 group -> MAPK8 group (MAPK8, MAPK10, MAPK9, JUN)
MAP2K1/MAP2K2 -> MAPK12 group; MAPK8/MAPK10/MAPK9 (phosphorylation)
MAPK8/MAPK10/MAPK9 -> SRC
MAPK8/MAPK10/MAPK9 -> MAPK8 group (phosphorylation)
102956750 [IFNA] -> IFNAR1
IFNAR1 -> the complex of STAT1 + STAT2 (phosphorylation, indirect effect)
the complex of STAT1 + STAT2 => MYD88
DDX58 -> MAVS
MAVS -> TRAF3
IFIH1 -> MAVS
the complex of TBK1 + IKBKE -> IRF3 (phosphorylation)
IRF3 => 102956750 [IFNA]; IFNB1

## Genes
PIK3CD (102953082): phosphatidylinositol-4,5-bisphosphate 3-kinase catalytic subunit delta [K00922; EC 2.7.1.153]
PIK3CA (102965070): phosphatidylinositol-4,5-bisphosphate 3-kinase catalytic subunit alpha [K00922; EC 2.7.1.153]
PIK3CB (102972487): phosphatidylinositol-4,5-bisphosphate 3-kinase catalytic subunit beta [K00922; EC 2.7.1.153]
MMP9 (102959269): matrix metallopeptidase 9 [K01403; EC 3.4.24.35]
APAF1 (102964536): apoptotic peptidase activating factor 1 [K02084]
BAD (102956027): BCL2 associated agonist of cell death [K02158]
BAX (102949153): BCL2 associated X, apoptosis regulator [K02159]
BCL2 (102953487): BCL2, apoptosis regulator [K02161]
CASP3 (102954729): caspase 3 [K02187; EC 3.4.22.56]
CDK2 (102959572): cyclin dependent kinase 2 [K02206; EC 2.7.11.22]
NFKB1 (102964232): nuclear factor kappa B subunit 1 [K02580]
PIK3R3 (102949853): phosphoinositide-3-kinase regulatory subunit 3 [K02649]
PIK3R1 (102952993): phosphoinositide-3-kinase regulatory subunit 1 [K02649]
PIK3R2 (102967709): phosphoinositide-3-kinase regulatory subunit 2 [K02649]
PRKCA (102968590): protein kinase C alpha [K02677; EC 2.7.11.13]
HRAS (102952119): HRas proto-oncogene, GTPase [K02833]
SOS1 (102949403): SOS Ras/Rac guanine nucleotide exchange factor 1 [K03099]
SOS2 (102950748): SOS Ras/Rho guanine nucleotide exchange factor 2 [K03099]
TNF (102958919): tumor necrosis factor [K03156]
TRAF3 (102952767): TNF receptor associated factor 3 [K03174]
TRAF6 (102960157): TNF receptor associated factor 6 [K03175; EC 2.3.2.27]
ATP6AP1 (102958613): V-type H+-transporting ATPase S1 subunit [K03662]
GRB2 (102970459): growth factor receptor bound protein 2 [K04364]
BRAF (102951082): B-Raf proto-oncogene, serine/threonine kinase [K04365; EC 2.7.11.1]
RAF1 (102955852): Raf-1 proto-oncogene, serine/threonine kinase [K04366; EC 2.7.11.1]
MAP2K1 (102969757): mitogen-activated protein kinase kinase 1 [K04368; EC 2.7.12.2]
MAP2K2 (102956808): mitogen-activated protein kinase kinase 2 [K04369; EC 2.7.12.2]
MAPK3 (102960964): mitogen-activated protein kinase 3 [K04371; EC 2.7.11.24]
MAPK1 (102964841): mitogen-activated protein kinase 1 [K04371; EC 2.7.11.24]
ATF4 (102950077): activating transcription factor 4 [K04374]
ELK1 (102966062): ELK1, ETS transcription factor [K04375]
MYC (102954147): v-myc avian myelocytomatosis viral oncogene homolog [K04377]
FOS (102952769): Fos proto-oncogene, AP-1 transcription factor subunit [K04379]
TGFBR2 (102958413): transforming growth factor beta receptor 2 [K04388; EC 2.7.11.30]
FASLG (102953222): Fas ligand [K04389]
FAS (102958442): Fas cell surface death receptor [K04390]
CASP8 (102962460): caspase 8 [K04398; EC 3.4.22.61]
CASP9 (102967404): caspase 9 [K04399; EC 3.4.22.62]
CASP10 (102962753): caspase 10 [K04400; EC 3.4.22.63]
TAB1 (102950874): TGF-beta activated kinase 1 (MAP3K7) binding protein 1 [K04403]
TAB2 (102959790): TGF-beta activated kinase 1/MAP3K7 binding protein 2 [K04404]
MAP3K1 (102971191): mitogen-activated protein kinase kinase kinase 1 [K04416; EC 2.7.11.25]
MAP3K7 (102963341): mitogen-activated protein kinase kinase kinase 7 [K04427; EC 2.7.11.25]
MAP2K4 (102966812): mitogen-activated protein kinase kinase 4 [K04430; EC 2.7.12.2]
MAP2K7 (102949140): mitogen-activated protein kinase kinase 7 [K04431; EC 2.7.12.2]
MAP2K3 (102949954): mitogen-activated protein kinase kinase 3 [K04432; EC 2.7.12.2]
MAP2K6 (102966485): mitogen-activated protein kinase kinase 6 [K04433; EC 2.7.12.2]
MAPK8 (102950880): mitogen-activated protein kinase 8 [K04440; EC 2.7.11.24]
MAPK10 (102959159): mitogen-activated protein kinase 10 [K04440; EC 2.7.11.24]
MAPK9 (102963096): mitogen-activated protein kinase 9 [K04440; EC 2.7.11.24]
MAPK12 (102960306): mitogen-activated protein kinase 12 [K04441; EC 2.7.11.24]
MAPK11 (102960590): mitogen-activated protein kinase 11 [K04441; EC 2.7.11.24]
MAPK13 (102968191): mitogen-activated protein kinase 13 [K04441; EC 2.7.11.24]
MAPK14 (102968482): mitogen-activated protein kinase 14 [K04441; EC 2.7.11.24]
JAK2 (102950330): Janus kinase 2 [K04447; EC 2.7.10.2]
JUN (102958666): Jun proto-oncogene, AP-1 transcription factor subunit [K04448]
ATF2 (102954603): activating transcription factor 2 [K04450]
TP53 (102962571): tumor protein p53 [K04451]
AKT3 (102952603): AKT serine/threonine kinase 3 [K04456; EC 2.7.11.1]
AKT2 (102954757): AKT serine/threonine kinase 2 [K04456; EC 2.7.11.1]
CHUK (102949289): conserved helix-loop-helix ubiquitous kinase [K04467; EC 2.7.11.10]
EP300 (102953207): E1A binding protein p300 [K04498; EC 2.3.1.48]
CREBBP (102968704): CREB binding protein [K04498; EC 2.3.1.48]
SMAD4 (102961093): SMAD family member 4 [K04501]
TGFBR1 (102950020): transforming growth factor beta receptor 1 [K04674; EC 2.7.11.30]
STAT3 (102957987): signal transducer and activator of transcription 3 [K04692]
BID (102951809): BH3 interacting domain death agonist [K04726]
MYD88 (102952059): myeloid differentiation primary response 88 [K04729]
IRAK4 (102962570): interleukin 1 receptor associated kinase 4 [K04733; EC 2.7.11.1]
NFKBIA (102956127): NFKB inhibitor alpha [K04734]
RELA (102951132): RELA proto-oncogene, NF-kB subunit [K04735]
102968230: caspase-12-like [K04741; EC 3.4.22.-]
PCNA (102966189): proliferating cell nuclear antigen [K04802]
IFNAR1 (102955444): interferon alpha and beta receptor subunit 1 [K05130]
TLR3 (102972168): toll like receptor 3 [K05401]
TIRAP (102970131): TIR domain containing adaptor protein [K05403]
IL6 (102968780): interleukin 6 [K05405]
TICAM2 (102964637): TRIF-related adaptor molecule [K05409]
TBK1 (102960158): TANK binding kinase 1 [K05410; EC 2.7.11.10]
IRF3 (102956602): interferon regulatory factor 3 [K05411]
102956750: interferon alpha-2-like [K05414]
IFNB1 (102960421): interferon beta 1 [K05415]
SRC (102968822): SRC proto-oncogene, non-receptor tyrosine kinase [K05704; EC 2.7.10.2]
TICAM1 (102951327): toll like receptor adaptor molecule 1 [K05842]
CREB1 (102971333): cAMP responsive element binding protein 1 [K05870]
PTK2B (102955963): protein tyrosine kinase 2 beta [K05871; EC 2.7.10.2]
HSPG2 (102954270): basement membrane-specific heparan sulfate proteoglycan core protein [K06255]
RB1 (102952365): RB transcriptional corepressor 1 [K06618]
E2F3 (102948948): E2F transcription factor 3 [K06620]
CDKN1A (102964051): cyclin dependent kinase inhibitor 1A [K06625]
CCNE2 (102955833): cyclin E2 [K06626]
CCNE1 (102966425): cyclin E1 [K06626]
CCNA2 (102970341): cyclin A2 [K06627]
CCNA1 (102970677): cyclin A1 [K06627]
IKBKB (102963734): inhibitor of nuclear factor kappa B kinase subunit beta [K07209; EC 2.7.11.10]
IKBKG (102967956): inhibitor of nuclear factor kappa B kinase subunit gamma [K07210]
IKBKE (102963614): inhibitor of nuclear factor kappa B kinase subunit epsilon [K07211; EC 2.7.11.10]
KRAS (102957350): KRAS proto-oncogene, GTPase [K07827]
NRAS (102952980): neuroblastoma RAS viral oncogene homolog [K07828]
BIRC5 (102950505): baculoviral IAP repeat containing 5 [K08731]
102952864: cytochrome c-like [K08738]
102960081: cytochrome c [K08738]
102966744: cytochrome c 2-like [K08738]
ARAF (102956086): A-Raf proto-oncogene, serine/threonine kinase [K08845; EC 2.7.11.1]
CREB5 (102972337): cAMP responsive element binding protein 5 [K09047]
CREB3L2 (102949496): cAMP responsive element binding protein 3 like 2 [K09048]
CREB3L1 (102949885): cAMP responsive element binding protein 3 like 1 [K09048]
CREB3 (102950730): cAMP responsive element binding protein 3 [K09048]
CREB3L4 (102954009): cAMP responsive element binding protein 3 like 4 [K09048]
CREB3L3 (102956516): cAMP responsive element binding protein 3 like 3 [K09048]
ATF6B (102965640): activating transcription factor 6 beta [K09049]
E2F2 (102952251): E2F transcription factor 2 [K09389]
IL8 (102953024): interleukin-8 [K10030]
102953898: interleukin-8-like [K10030]
DDB2 (102961097): damage specific DNA binding protein 2 [K10140]
102962241: toll-like receptor 2 [K10159]
102964242: toll-like receptor 2 [K10159]
TLR4 (102959529): toll like receptor 4 [K10160]
DDB1 (102969790): damage specific DNA binding protein 1 [K10610]
JAK1 (102960189): Janus kinase 1 [K11217; EC 2.7.10.2]
JAK3 (102966280): Janus kinase 3 [K11218; EC 2.7.10.2]
TYK2 (102953204): tyrosine kinase 2 [K11219; EC 2.7.10.2]
STAT1 (102953174): signal transducer and activator of transcription 1 [K11220]
STAT2 (102967399): signal transducer and activator of transcription 2 [K11221]
STAT4 (102953648): signal transducer and activator of transcription 4 [K11222]
STAT5A (102972762): signal transducer and activator of transcription 5A [K11223]
STAT5B (102972489): signal transducer and activator of transcription 5B [K11224]
STAT6 (102949991): signal transducer and activator of transcription 6 [K11225]
DBY (102954182): ATP-dependent RNA helicase DDX3X-like [K11594; EC 5.6.2.7]
DDX3X (102959782): DEAD-box helicase 3, X-linked [K11594; EC 5.6.2.7]
EGR2 (102967470): early growth response 2 [K12496]
EGR3 (102951326): early growth response 3 [K12497]
DDX58 (102953066): DExD/H-box helicase 58 [K12646; EC 5.6.2.6]
IFIH1 (102970672): interferon induced with helicase C domain 1 [K12647; EC 5.6.2.6]
MAVS (102963414): mitochondrial antiviral signaling protein [K12648]
TGFB1 (102951285): transforming growth factor beta 1 [K13375]
TGFB2 (102951894): transforming growth factor beta 2 [K13376]
TGFB3 (102949760): transforming growth factor beta 3 [K13377]
SLC10A1 (102952883): solute carrier family 10 (sodium/bile acid cotransporter), member 1 [K14341]
VDAC3 (102962706): voltage dependent anion channel 3 [K15041]
YWHAQ (102948901): tyrosine 3-monooxygenase/tryptophan 5-monooxygenase activation protein theta [K16197]
102960626: 14-3-3 protein zeta/delta-like [K16197]
YWHAB (102962314): tyrosine 3-monooxygenase/tryptophan 5-monooxygenase activation protein beta [K16197]
YWHAZ (102966103): tyrosine 3-monooxygenase/tryptophan 5-monooxygenase activation protein zeta [K16197]
NFATC2 (102969678): nuclear factor of activated T-cells 2 [K17332]
NFATC3 (102972106): nuclear factor of activated T-cells 3 [K17333]
NFATC4 (102956831): nuclear factor of activated T-cells 4 [K17334]
E2F1 (102963506): E2F transcription factor 1 [K17454]
PRKCB (102952814): protein kinase C beta [K19662; EC 2.7.11.13]
PRKCG (102956490): protein kinase C gamma [K19663; EC 2.7.11.13]
SMAD3 (102971888): SMAD family member 3 [K23605]
